Path2Models BMID000000141104: Pyruvate metabolism
Organism: Sorghum bicolor
34 reactions and 73 genes.
The model assigns no subsystems; reactions are grouped by the KEGG pathway of their KEGG reaction, so a group may be only a fragment of its pathway. Arrows are two-way because the pipeline did not curate directions.

1. Succinate:ubiquinone oxidoreductase (MNXR35686_i), EC 1.3.5.1
   succinate(2-) + Ubiquinone <-> Ubiquinol + fumarate(2-)  (intracellular)
   Genes: SORBI_01g006490 or SORBI_02g023310

2. (R)-S-Lactoylglutathione methylglyoxal-lyase (isomerizing) (MNXR3231_i), EC 4.4.1.5
   methylglyoxal + glutathione <-> (R)-S-lactoylglutathionate(1-)  (intracellular)
   Genes: SORBI_09g007910

3. (R)-S-Lactoylglutathione hydrolase (MNXR2772_i), EC 3.1.2.6
   H(+) + (R)-lactate + glutathione <-> (R)-S-lactoylglutathionate(1-) + H2O  (intracellular)
   Genes: SORBI_01g036340

4. Acetyl-CoA:carbon-dioxide ligase (ADP-forming) (MNXR358_i), EC 6.4.1.2
   H(+) + malonyl-CoA(5-) + ADP + phosphate <-> acetyl-CoA(4-) + ATP + bicarbonate  (intracellular)
   Genes: SORBI_06g003090 or SORBI_08g016820

5. acetyl-CoA:enzyme N6-(dihydrolipoyl)lysine S-acetyltransferase (MNXR15075_i), EC 2.3.1.12
   dihydrolipoylprotein + acetyl-CoA(4-) <-> CoA + [Dihydrolipoyllysine-residue acetyltransferase] S-acetyldihydrolipoyllysine  (intracellular)
   Genes: SORBI_04g007700 or SORBI_08g005050 or SORBI_01g013540 or SORBI_01g038360 or SORBI_02g029470 or SORBI_02g043900 or SORBI_03g005240 or SORBI_03g013290 or SORBI_04g028450 or SORBI_06g001120 or SORBI_08g021770 or SORBI_09g004430 or SORBI_09g004610 or SORBI_09g023060 or SORBI_10g008820

6. R03270 (MNXR59470_i), EC 1.2.4.1
   H(+) + [Dihydrolipoyllysine-residue acetyltransferase] S-acetyldihydrolipoyllysine + Thiamine diphosphate <-> 2-Hydroxyethyl-ThPP + Enzyme N6-(lipoyl)lysine  (intracellular)
   Genes: SORBI_01g013540 or SORBI_02g029470 or SORBI_04g028450 or SORBI_06g001120 or SORBI_08g021770 or SORBI_10g008820 or SORBI_01g038360 or SORBI_02g043900 or SORBI_03g005240 or SORBI_03g013290 or SORBI_04g007700 or SORBI_08g005050 or SORBI_09g004430 or SORBI_09g004610 or SORBI_09g023060

7. pyruvate:thiamin diphosphate acetaldehydetransferase (decarboxylating) (MNXR59103_i), EC 1.2.4.1, 2.2.1.6, 4.1.1.1
   H(+) + H(+) + pyruvate + Thiamine diphosphate <-> CO(2) + 2-Hydroxyethyl-ThPP  (intracellular)
   Genes: SORBI_01g038360 or SORBI_02g043900 or SORBI_03g005240 or SORBI_09g023060 or SORBI_01g013540 or SORBI_02g029470 or SORBI_04g028450 or SORBI_06g001120 or SORBI_08g021770 or SORBI_10g008820 or SORBI_04g020680 or SORBI_04g025560 or SORBI_05g006620 or SORBI_03g013290 or SORBI_04g007700 or SORBI_08g005050 or SORBI_09g004430 or SORBI_09g004610

8. phosphate:oxaloacetate carboxy-lyase (adding phosphate;phosphoenolpyruvate-forming) (MNXR4381_i), EC 4.1.1.31
   H(+) + oxaloacetate + phosphate <-> CO(2) + H2O + phosphoenolpyruvate  (intracellular)
   Genes: SORBI_02g021090 or SORBI_03g008410 or SORBI_03g035090 or SORBI_04g008720 or SORBI_07g014960 or SORBI_10g021330

9. (S)-malate:NAD+ oxidoreductase (decarboxylating) (MNXR3470_i), EC 1.1.1.38, 1.1.1.39, 1.1.1.40, 4.1.1.3
   NAD(+) + (S)-malate <-> NADH(2-) + CO(2) + pyruvate  (intracellular)
   Genes: SORBI_01g017790 or SORBI_02g033920 or SORBI_03g003220 or SORBI_03g034280 or SORBI_09g005810

10. (S)-Malate:NADP+ oxidoreductase(oxaloacetate-decarboxylating) (MNXR3471_i), EC 1.1.1.38, 1.1.1.39, 1.1.1.40, 4.1.1.3
   CO(2) + pyruvate + NADPH <-> NADP(+) + (S)-malate  (intracellular)
   Genes: SORBI_03g003220 or SORBI_03g034280 or SORBI_09g005810 or SORBI_01g017790 or SORBI_02g033920

11. (S)-malate:NAD+ oxidoreductase (MNXR3464_i), EC 1.1.1.299, 1.1.1.37, 1.1.1.38
   H(+) + NADH(2-) + oxaloacetate <-> NAD(+) + (S)-malate  (intracellular)
   Genes: SORBI_01g019280 or SORBI_02g040190 or SORBI_03g029570 or SORBI_06g024610 or SORBI_08g022770 or SORBI_09g029240

12. (S)-malate:NADP+ oxidoreductase (MNXR3468_i), EC 1.1.1.299, 1.1.1.82
   H(+) + oxaloacetate + NADPH <-> NADP(+) + (S)-malate  (intracellular)
   Genes: SORBI_07g023920

13. acetyl-CoA:glyoxylate C-acetyltransferase (thioester-hydrolysing, carboxymethyl-forming) (MNXR3388_i), EC 2.3.3.9, 4.1.3.2
   H2O + acetyl-CoA(4-) + glyoxylate <-> H(+) + CoA + (S)-malate  (intracellular)
   Genes: SORBI_06g020720

14. (S)-Lactate:oxaloacetate oxidoreductase (MNXR6946_i), EC 1.1.99.7
   pyruvate + (S)-malate <-> (S)-lactate + oxaloacetate  (intracellular)
   Genes: SORBI_04g000580 or SORBI_04g000590

15. (S)-Lactate:NAD+ oxidoreductase (MNXR3215_i), EC 1.1.1.27
   H(+) + NADH(2-) + pyruvate <-> (S)-lactate + NAD(+)  (intracellular)
   Genes: SORBI_04g000580 or SORBI_04g000590

16. (S)-Lactate:ferricytochrome-c 2-oxidoreductase (MNXR3190_i), EC 1.1.2.3
   2 H(+) + pyruvate + 2 ferrocytochrome c <-> (S)-lactate + 2 ferricytochrome c  (intracellular)
   Genes: SORBI_04g000580 or SORBI_04g000590

17. (R)-Lactate:ferricytochrome-c 2-oxidoreductase (MNXR1397_i), EC 1.1.2.4
   2 H(+) + pyruvate + 2 ferrocytochrome c <-> 2 ferricytochrome c + (R)-lactate  (intracellular)
   Genes: SORBI_02g003640

18. Acetaldehyde:NAD+ oxidoreductase (MNXR657_i), EC 1.17.1.4, 1.2.1.18, 1.2.1.19, 1.2.1.21, 1.2.1.22, 1.2.1.24, 1.2.1.28, 1.2.1.3, 1.2.1.31, 1.2.1.32, 1.2.1.36, 1.2.1.39, 1.2.1.41, 1.2.1.46, 1.2.1.47, 1.2.1.48, 1.2.1.5, 1.2.1.69, 1.2.1.8, 1.5.1.12
   H2O + acetaldehyde + NAD(+) <-> 2 H(+) + NADH(2-) + acetate  (intracellular)
   Genes: SORBI_02g025790 or SORBI_04g033420 or SORBI_05g005470 or SORBI_08g004840

19. ATP:acetate adenylyltransferase (MNXR56306_i), EC 6.2.1.1
   H(+) + acetate + ATP <-> diphosphate(3-) + acetyl AMP  (intracellular)
   Genes: SORBI_04g021370 or SORBI_06g015180

20. acetyl adenylate:CoA acetyltransferase (MNXR56276_i), EC 6.2.1.1
   H(+) + AMP + acetyl-CoA(4-) <-> CoA + acetyl AMP  (intracellular)
   Genes: SORBI_04g021370 or SORBI_06g015180

21. ATP:pyruvate,phosphate phosphotransferase (MNXR4389_i), EC 2.7.9.1
   pyruvate + ATP + phosphate <-> H(+) + diphosphate(3-) + AMP + phosphoenolpyruvate  (intracellular)
   Genes: SORBI_01g031660

22. ATP:pyruvate 2-O-phosphotransferase (MNXR4545_i), EC 2.7.1.40
   pyruvate + ATP <-> H(+) + ADP + phosphoenolpyruvate  (intracellular)
   Genes: SORBI_01g005200 or SORBI_01g012240 or SORBI_01g028470 or SORBI_01g036690 or SORBI_02g004550 or SORBI_03g011130 or SORBI_03g030110 or SORBI_05g002900 or SORBI_06g032940 or SORBI_01g028830 or SORBI_02g033710 or SORBI_04g023350 or SORBI_08g017600

23. NTP:pyruvate O2-phosphotransferase (MNXR15015_i), EC 2.7.1.40
   pyruvate + ribonucleoside triphosphate <-> ribonucleoside diphosphate + phosphoenolpyruvate  (intracellular)
   Genes: SORBI_01g005200 or SORBI_01g012240 or SORBI_01g028470 or SORBI_01g036690 or SORBI_02g004550 or SORBI_03g011130 or SORBI_03g030110 or SORBI_05g002900 or SORBI_06g032940

24. ATP:oxaloacetate carboxy-lyase (transphosphorylating;phosphoenolpyruvate-forming) (MNXR4383_i), EC 4.1.1.49
   CO(2) + ADP + phosphoenolpyruvate <-> ATP + oxaloacetate  (intracellular)
   Genes: SORBI_02g021090 or SORBI_03g008410 or SORBI_03g035090 or SORBI_04g008720 or SORBI_07g014960 or SORBI_10g021330

25. GTP:oxaloacetate carboxy-lyase (adding GTP;phosphoenolpyruvate-forming) (MNXR55831_i), EC 4.1.1.32
   H(+) + oxaloacetate + GTP <-> CO(2) + GDP(2-) + phosphoenolpyruvate  (intracellular)
   Genes: SORBI_02g021090 or SORBI_03g008410 or SORBI_03g035090 or SORBI_04g008720 or SORBI_07g014960 or SORBI_10g021330

26. pyruvate:ferredoxin 2-oxidoreductase (CoA-acetylating) (MNXR56605_i), EC 1.2.7.-, 1.2.7.1
   H(+) + CO(2) + reduced ferredoxin + acetyl-CoA(4-) <-> CoA + oxidized ferredoxin + pyruvate  (intracellular)
   Genes: SORBI_01g013540 or SORBI_02g029470 or SORBI_03g013290 or SORBI_04g007700 or SORBI_04g028450 or SORBI_06g001120 or SORBI_08g005050 or SORBI_08g021770 or SORBI_09g004430 or SORBI_09g004610 or SORBI_10g008820

27. Acetyl-CoA:formate C-acetyltransferase (MNXR4175_i), EC 1.97.1.4, 2.3.1.54
   CoA + pyruvate <-> acetyl-CoA(4-) + formate  (intracellular)
   Genes: SORBI_01g013540 or SORBI_02g029470 or SORBI_03g013290 or SORBI_04g007700 or SORBI_04g028450 or SORBI_06g001120 or SORBI_08g005050 or SORBI_08g021770 or SORBI_09g004430 or SORBI_09g004610 or SORBI_10g008820

28. acetyl-CoA:3-methyl-2-oxobutanoate C-acetyltransferase (thioester-hydrolysing, carboxymethyl-forming) (MNXR3135_i), EC 2.3.3.13, 4.1.3.12
   H2O + acetyl-CoA(4-) + 3-methyl-2-oxobutanoate <-> H(+) + CoA + (2S)-2-isopropylmalate(2-)  (intracellular)
   Genes: SORBI_05g002540 or SORBI_08g001160

29. Acetate:CoA ligase (ADP-forming) (MNXR9724_i), EC 6.2.1.13
   CoA + acetate + ATP <-> acetyl-CoA(4-) + ADP + phosphate  (intracellular)
   Genes: SORBI_04g021370 or SORBI_06g015180

30. ATP:pyruvate,water phosphotransferase (MNXR4414_i), EC 2.7.9.2
   H2O + pyruvate + ATP <-> 2 H(+) + AMP + phosphoenolpyruvate + phosphate  (intracellular)
   Genes: SORBI_01g005200 or SORBI_01g012240 or SORBI_01g028470 or SORBI_01g036690 or SORBI_02g004550 or SORBI_03g011130 or SORBI_03g030110 or SORBI_05g002900 or SORBI_06g032940

31. ITP:oxaloacetate carboxy-lyase (adding ITP; phosphoenolpyruvate-forming) (MNXR57656_i), EC 4.1.1.32, 4.1.1.49
   H(+) + CO(2) + phosphoenolpyruvate + IDP <-> ITP(3-) + oxaloacetate  (intracellular)
   Genes: SORBI_02g021090 or SORBI_03g008410 or SORBI_03g035090 or SORBI_04g008720 or SORBI_07g014960 or SORBI_10g021330

32. Acetaldehyde:NADP+ oxidoreductase (MNXR658_i), EC 1.2.1.3, 1.2.1.4, 1.2.1.5
   H2O + NADP(+) + acetaldehyde <-> 2 H(+) + acetate + NADPH  (intracellular)
   Genes: SORBI_02g025790 or SORBI_04g033420 or SORBI_05g005470 or SORBI_08g004840

33. Acetyl phosphate phosphohydrolase (MNXR461_i), EC 3.6.1.7
   H2O + acetyl phosphate(2-) <-> H(+) + acetate + phosphate  (intracellular)
   Genes: SORBI_10g009540 or SORBI_10g009550

34. enzyme N6-(dihydrolipoyl)lysine:NAD+ oxidoreductase (MNXR60456_i), EC 1.8.1.4
   H(+) + NADH(2-) + Enzyme N6-(lipoyl)lysine <-> dihydrolipoylprotein + NAD(+)  (intracellular)
   Genes: SORBI_03g013290 or SORBI_09g004430 or SORBI_09g004610 or SORBI_06g013930 or SORBI_06g013940 or SORBI_03g012910 or SORBI_01g013540 or SORBI_01g038360 or SORBI_02g029470 or SORBI_02g043900 or SORBI_03g005240 or SORBI_04g007700 or SORBI_04g028450 or SORBI_06g001120 or SORBI_08g005050 or SORBI_08g021770 or SORBI_09g023060 or SORBI_10g008820

Genes: SORBI_02g025790, SORBI_04g033420, SORBI_05g005470, SORBI_08g004840, SORBI_01g038360, SORBI_02g043900, SORBI_03g005240, SORBI_09g023060, SORBI_01g013540, SORBI_02g029470, SORBI_04g028450, SORBI_06g001120, SORBI_08g021770, SORBI_10g008820, SORBI_04g020680, SORBI_04g025560, SORBI_05g006620, SORBI_03g013290, SORBI_04g007700, SORBI_08g005050, SORBI_09g004430, SORBI_09g004610, SORBI_04g000580, SORBI_04g000590, SORBI_01g005200, SORBI_01g012240, SORBI_01g028470, SORBI_01g036690, SORBI_02g004550, SORBI_03g011130, SORBI_03g030110, SORBI_05g002900, SORBI_06g032940, SORBI_01g028830, SORBI_02g033710, SORBI_04g023350, SORBI_08g017600, SORBI_06g013930, SORBI_06g013940, SORBI_03g012910, SORBI_01g006490, SORBI_02g023310, SORBI_01g019280, SORBI_02g040190, SORBI_03g029570, SORBI_06g024610, SORBI_08g022770, SORBI_09g029240, SORBI_05g002540, SORBI_08g001160, SORBI_02g021090, SORBI_03g008410, SORBI_03g035090, SORBI_04g008720, SORBI_07g014960, SORBI_10g021330, SORBI_01g031660, SORBI_09g007910, SORBI_02g003640, SORBI_01g036340, SORBI_01g017790, SORBI_02g033920, SORBI_03g003220, SORBI_03g034280, SORBI_09g005810, SORBI_07g023920, SORBI_06g020720, SORBI_04g021370, SORBI_06g015180, SORBI_06g003090, SORBI_08g016820, SORBI_10g009540, SORBI_10g009550